Carbohydrate-active enzymes of one genome, by CAZy family (locus or protein name [GenBank protein]).
Glycoside Hydrolases (GH) in 20 proteins; GlycosylTransferases (GT) in 37 proteins; Polysaccharide Lyases (PL) in 2 proteins; Carbohydrate Esterases (CE) in 3 proteins; Auxiliary Activitys (AA) in 1 proteins; Carbohydrate-Binding Modules (CBM) in 3 proteins

GH3
  HRD54_06905 (NagZ) [QKG40738.1]
GH4
  HRD54_17320 [QKG42669.1]
GH8
  HRD54_18040 [QKG42801.1]
GH23
  HRD54_02950 (SltY) [QKG40012.1]
  HRD54_04505 (MltC) [QKG40306.1]
  HRD54_12465 (MltF) [QKG41775.1]
  HRD54_07515 [QKG40854.1]
GH23+CBM50+CBM50
  HRD54_04015 (MltD) [QKG40218.1]
GH24
  HRD54_07105 [QKG40775.1]
GH32
  HRD54_13830 [QKG42036.1]
GH33
  HRD54_17250 [QKG42655.1]
GH65
  HRD54_04355 [QKG40281.1]
GH73
  HRD54_10925 (FlgJ) [QKG41497.1]
  HRD54_15830 [QKG42387.1]
GH102
  HRD54_14845 (MltA) [QKG42206.1]
GH103
  HRD54_08110 [QKG40963.1]
GH105
  HRD54_13535 [QKG41981.1]
GH154
  HRD54_13600 [QKG41994.1]
GHnc
  HRD54_18390 [QKG42975.1]
  HRD54_06865 (MltG) [QKG40730.1]
GT2
  HRD54_13400 (BcsA) [QKG41955.1]
  HRD54_00375 [QKG39552.1]
  HRD54_15540 [QKG42334.1]
  HRD54_07600 (ArnC) [QKG40869.1]
  HRD54_00400 [QKG39557.1]
  HRD54_18010 (BcsA) [QKG42795.1]
  HRD54_10190 [QKG41355.1]
  HRD54_00575 [QKG39592.1]
  HRD54_00235 [QKG39525.1]
GT4
  HRD54_00200 [QKG39519.1]
  HRD54_00210 [QKG39521.1]
  HRD54_00425 (WaaB) [QKG39562.1]
  HRD54_00355 [QKG39549.1]
  HRD54_00430 [QKG39563.1]
  HRD54_00360 [QKG39550.1]
  HRD54_00215 [QKG39522.1]
  HRD54_00245 [QKG39527.1]
  HRD54_00250 [QKG39528.1]
  HRD54_00370 [QKG42853.1]
GT9
  HRD54_00255 (RfaQ) [QKG39529.1]
  HRD54_00275 (RfaF) [QKG39533.1]
  HRD54_00270 (RfaC) [QKG39532.1]
GT19
  HRD54_14680 (LpxB) [QKG42174.1]
GT26
  HRD54_01140 (RffM) [QKG39686.1]
GT28
  HRD54_13260 (MurG) [QKG41927.1]
GT30
  HRD54_00240 (WaaA) [QKG39526.1]
GT51
  HRD54_17660 (MrcA) [QKG42733.1]
  HRD54_12335 (PbpC) [QKG41749.1]
  HRD54_03950 (MrcB) [QKG40205.1]
  HRD54_02790 (MtgA) [QKG39981.1]
GT56
  HRD54_01130 [QKG39684.1]
GT83
  HRD54_07615 (ArnT) [QKG40872.1]
  HRD54_04295 (ArnT) [QKG40270.1]
GT119
  HRD54_05070 (MrdB) [QKG40404.1]
  HRD54_13265 (FtsW) [QKG41928.1]
GT120
  HRD54_01135 (WzyE) [QKG39685.1]
GT121
  HRD54_00220 (RfaL) [QKG39523.1]
PL8
  HRD54_13530 [QKG41980.1]
  HRD54_13525 [QKG41979.1]
CE9
  HRD54_13550 (NagA) [QKG41984.1]
  HRD54_05245 (NagA) [QKG40431.1]
CE11
  HRD54_13230 (LpxC) [QKG42923.1]
AA10
  HRD54_15805 [QKG42382.1]
CBM50
  HRD54_08020 (MepM) [QKG40947.1]
  HRD54_14480 (NlpD) [QKG42140.1]

Together, these records describe Proteus mirabilis JPM24.